Organism: Rattus norvegicus (translated from human by orthology)
Evidence: text mining, prediction, high-throughput screens or automatic expansion of pathway diagrams; not curated as such by hand

Text-mined or predicted regulation:
Transcription factors without a cited paper, each regulates transcription of [this gene product]: A0A8I5ZMQ8 [ENCODE-proximal, PAZAR, DoRothEA confidence D]; E2f4, Ets1, Fos, Foxa1, Gata3, Hnf4a, Mitf, Tfap2c, Tp53 [PAZAR, DoRothEA confidence D]; Jund, Nrf1, Rad21, Sin3a [ENCODE-proximal]

Target: Oser1
Identifier: Q703I1
Protein name: Oxidative stress-responsive serine-rich protein 1